# RNA processing > RNA homeostasis > Exosome complex > EXO9 core complex > component MTR3/RRP41L

Organism: Beta vulgaris subsp. vulgaris
Source: MapMan bin assignment (MapMan store resource 534)

Genes assigned to this bin (1):
- bv7_161750_dgmo

Identifier: 16.4.2.1.9
Parent bin: RNA processing > RNA homeostasis > Exosome complex > EXO9 core complex
